One subsystem of EMBL GEMs Mycoplasma iowae 695, a genome-scale metabolic model of Mycoplasma iowae 695: 11 reactions and 4 genes.
The model file names no subsystems; reactions are grouped by the subsystem or pathway that their identifiers have in BiGG, VMH, KEGG or MetaCyc, so a group may be only a fragment of its pathway.

1. Ornithine carbamoyltransferase, EC 2.1.3.3
   Carbamoyl phosphate + Ornithine ⇌ L-Citrulline + H+ + Phosphate  (cytosol)
   Genes: argF

2. Ornithine transaminase, EC 2.6.1.13
   2-Oxoglutarate + Ornithine → L-Glutamate + L-Glutamate 5-semialdehyde  (cytosol)

3. L-glutamate 5-semialdehyde dehydratase (spontaneous)
   L-Glutamate 5-semialdehyde → 1-Pyrroline-5-carboxylate + H+ + H2O  (cytosol)
   Genes: none (spontaneous)

4. 1-pyrroline-5-carboxylate dehydrogenase, EC 1.5.1.12
   1-Pyrroline-5-carboxylate + 2 H2O + Nicotinamide adenine dinucleotide → L-Glutamate + H+ + Nicotinamide adenine dinucleotide - reduced  (cytosol)
   Genes: EXC57_RS02115

5. Pyrroline-5-carboxylate reductase, EC 1.5.1.2
   1-Pyrroline-5-carboxylate + 2 H+ + Nicotinamide adenine dinucleotide phosphate - reduced → Nicotinamide adenine dinucleotide phosphate + L-Proline  (cytosol)
   Genes: proC

6. Pyrroline-5-carboxylate reductase(nadh), EC 1.5.99.8
   1-Pyrroline-5-carboxylate + 2 H+ + Nicotinamide adenine dinucleotide - reduced → Nicotinamide adenine dinucleotide + L-Proline  (cytosol)
   Genes: proC

7. Putrescine Transaminase, EC 2.6.1.82
   2-Oxoglutarate + Putrescine → 4-Aminobutanal + L-Glutamate  (cytosol)

8. Aminobutyraldehyde dehydrogenase, EC 1.2.1.3
   4-Aminobutanal + H2O + Nicotinamide adenine dinucleotide → 4-Aminobutanoate + 2 H+ + Nicotinamide adenine dinucleotide - reduced  (cytosol)
   Genes: EXC57_RS03225

9. 4-aminobutyrate transaminase, EC 2.6.1.19
   4-Aminobutanoate + 2-Oxoglutarate → L-Glutamate + Succinic semialdehyde  (cytosol)

10. Succinate-semialdehyde dehydrogenase (NAD), EC 1.2.1.24
   H2O + Nicotinamide adenine dinucleotide + Succinic semialdehyde → 2 H+ + Nicotinamide adenine dinucleotide - reduced + Succinate  (cytosol)
   Genes: EXC57_RS02115

11. Succinate-semialdehyde dehydrogenase (NADP), EC 1.2.1.79
   H2O + Nicotinamide adenine dinucleotide phosphate + Succinic semialdehyde → 2 H+ + Nicotinamide adenine dinucleotide phosphate - reduced + Succinate  (cytosol)
   Genes: EXC57_RS02115

Genes: EXC57_RS03225, argF, EXC57_RS02115, proC

Subsystem: Arginine and proline metabolism